L-isoleucine biosynthesis in Dokdonia pacifica

Class: Amino-acid biosynthesis. Proteins placed by automatic annotation (unreviewed entries).

Sub-pathway: 2-oxobutanoate from L-threonine
Step 1 of 1: threonine ammonia-lyase (EC 4.3.1.19). Genes: ilvA (SAMN06265376_105317, A0A239B3G0)
  L-threonine = 2-oxobutanoate + NH4(+) [RHEA:22108]

Sub-pathway: L-isoleucine from 2-oxobutanoate
Step 1 of 4: acetolactate synthase (EC 2.2.1.6). Genes: SAMN06265376_105320 (A0A239B3C9), SAMN06265376_105319 (A0A239B5C8)
  2 pyruvate + H(+) = (2S)-2-acetolactate + CO2 [RHEA:25249]
Step 2 of 4: ketol-acid reductoisomerase (NADP(+)) (EC 1.1.1.86); ketol-acid reductoisomerase [NAD(P)(+)] (EC 1.1.1.383). Genes: ilvC (SAMN06265376_105318, A0A239B365)
  (2R)-2,3-dihydroxy-3-methylbutanoate + NADP(+) = (2S)-2-acetolactate + NADPH + H(+) [RHEA:22068]
  (2R,3R)-2,3-dihydroxy-3-methylpentanoate + NADP(+) = (S)-2-ethyl-2-hydroxy-3-oxobutanoate + NADPH + H(+) [RHEA:13493]
Step 3 of 4: dihydroxy-acid dehydratase (EC 4.2.1.9). Genes: ilvD (SAMN06265376_105321, A0A239B4L6)
  (2R)-2,3-dihydroxy-3-methylbutanoate = 3-methyl-2-oxobutanoate + H2O [RHEA:24809]
  (2R,3R)-2,3-dihydroxy-3-methylpentanoate = (S)-3-methyl-2-oxopentanoate + H2O [RHEA:27694]
Step 4 of 4: branched-chain-amino-acid transaminase (EC 2.6.1.42). Genes: SAMN06265376_101126 (A0A238VNT5), SAMN06265376_104176 (A0A239A5Y9)
  L-isoleucine + 2-oxoglutarate = (S)-3-methyl-2-oxopentanoate + L-glutamate [RHEA:24801]
  L-leucine + 2-oxoglutarate = 4-methyl-2-oxopentanoate + L-glutamate [RHEA:18321]
  L-valine + 2-oxoglutarate = 3-methyl-2-oxobutanoate + L-glutamate [RHEA:24813]
